Organism: Salinivirga cyanobacteriivorans. Proteins placed by automatic annotation (unreviewed entries).

Member: acyl phosphate:glycerol-3-phosphate acyltransferase (EC 2.3.1.275). Genes: plsY (L21SP5_00026, A0A0S2HUQ9)
  an acyl phosphate + sn-glycerol 3-phosphate = a 1-acyl-sn-glycero-3-phosphate + phosphate [RHEA:34075]
Member: phosphate acyltransferase (EC 2.3.1.274). Genes: plsX (L21SP5_02046, A0A0S2I0I0)
  a fatty acyl-[ACP] + phosphate = an acyl phosphate + holo-[ACP] [RHEA:42292]

Pathway: phospholipid metabolism (lipid metabolism) in Salinivirga cyanobacteriivorans.
